7,8-dihydroneopterin triphosphate biosynthesis in Leptospira meyeri

Class: Cofactor biosynthesis. Proteins placed by automatic annotation (unreviewed entries).

Sub-pathway: 7,8-dihydroneopterin triphosphate from GTP
Step 1 of 1: GTP cyclohydrolase I (EC 3.5.4.16). Genes: folE (CLV96_2281, A0A4R8MV24)
  GTP + H2O = 7,8-dihydroneopterin 3'-triphosphate + formate + H(+) [RHEA:17473]
